A KEGG organism pathway
Organism: Helicobacter gastrocanis (Prokaryotes > Bacteria > Campylobacterota > Helicobacter)
Derived from the reference map by orthology, which does not show that the pathway is active here.
Only part of this genome's gene assignments is listed here.

Reactions
* 2-Methylcitrate => (Z)-But-2-ene-1,2,3-tricarboxylate. 2-Methylcitrate <=> (Z)-But-2-ene-1,2,3-tricarboxylate + H2O (R04424, EC 4.2.1.79). Catalysed by 2-methylcitrate dehydratase: prpD (NHP190003_08890).
* (Z)-But-2-ene-1,2,3-tricarboxylate <=> (2S,3R)-3-Hydroxybutane-1,2,3-tricarboxylate. (2S,3R)-3-Hydroxybutane-1,2,3-tricarboxylate <=> (Z)-But-2-ene-1,2,3-tricarboxylate + H2O (R04425, EC 4.2.1.99). Catalysed by aconitate hydratase 2 / 2-methylisocitrate dehydratase: acnB (NHP190003_04670).
* Propanoyl-CoA => 2-Oxobutanoate. 2 Oxidized ferredoxin + 2-Oxobutanoate + CoA <=> 2 Reduced ferredoxin + Propanoyl-CoA + CO2 + 2 H+ (R01199, EC 1.2.7.1). Catalysed by pyruvate ferredoxin oxidoreductase delta subunit: porD (NHP190003_04000).
* Propanoyl phosphate <=> Propanoyl-CoA. Propanoyl-CoA + Orthophosphate <=> Propanoyl phosphate + CoA (R00921, EC 2.3.1.8). Catalysed by phosphate acetyltransferase: pta (NHP190003_05050).
* Propanoate <=> Propanoyl phosphate. ATP + Propanoate <=> ADP + Propanoyl phosphate (R01353, EC 2.7.2.1). Catalysed by acetate kinase: NHP190003_05040.
* beta-Alanine <=> 3-Oxopropanoate. beta-Alanine + 2-Oxoglutarate <=> 3-Oxopropanoate + L-Glutamate (R00908, EC 2.6.1.19). Catalysed by 4-aminobutyrate aminotransferase: goaG (NHP190003_07210).
* Acetyl-CoA => Malonyl-CoA. ATP + Acetyl-CoA + HCO3- <=> ADP + Orthophosphate + Malonyl-CoA (R00742, EC 6.4.1.2). Catalysed by acetyl-CoA carboxylase, biotin carboxylase subunit: accC_1 (NHP190003_04870), accC_2 (NHP190003_15150); acetyl-CoA carboxylase carboxyl transferase subunit beta: accD (NHP190003_11820); acetyl-CoA carboxylase biotin carboxyl carrier protein: accB (NHP190003_15160).

This pathway is Propanoate metabolism - Helicobacter gastrocanis.
KEGG pathway hgs00640
Class: Metabolism > Carbohydrate metabolism
